LPS core biosynthesis in Bermanella marisrubri

Class: Bacterial outer membrane biogenesis. Proteins placed by automatic annotation (unreviewed entries).

Member: lipid IVA 3-deoxy-D-manno-octulosonic acid transferase (EC 2.4.99.12). Genes: RED65_16201 (Q1N2L1)
  lipid IVA (E. coli) + CMP-3-deoxy-beta-D-manno-octulosonate = alpha-Kdo-(2->6)-lipid IVA (E. coli) + CMP + H(+) [RHEA:28066]
